Protein translocation > nucleus > nucleocytoplasmic transport > cargo receptor activities > import karyopherin (KA120)
Oryza sativa Kitaake, MapMan bin assignment (PLAZA 5.0)

Identifier: 23.5.1.2.7
Parent bin: Protein translocation > nucleus > nucleocytoplasmic transport > cargo receptor activities

Genes assigned to this bin (2):
- OsKitaake03g140900
- OsKitaake07g283900
